L-lysine biosynthesis via DAP pathway in Oceanobacillus iheyensis HTE831

Class: Amino-acid biosynthesis. Proteins placed by automatic annotation (unreviewed entries).

Sub-pathway: (S)-tetrahydrodipicolinate from L-aspartate
Step 1 of 4: aspartate kinase (EC 2.7.2.4). Genes: OB1871 (Q8EQ50), dapG (Q8EQT0)
  L-aspartate + ATP = 4-phospho-L-aspartate + ADP [RHEA:23776]
Step 2 of 4: aspartate-semialdehyde dehydrogenase (EC 1.2.1.11). Genes: asd (Q8EQT1)
  L-aspartate 4-semialdehyde + phosphate + NADP(+) = 4-phospho-L-aspartate + NADPH + H(+) [RHEA:24284]
Step 3 of 4: 4-hydroxy-tetrahydrodipicolinate synthase (EC 4.3.3.7). Genes: dapA (OB2867, Q8EMH5)
  L-aspartate 4-semialdehyde + pyruvate = (2S,4S)-4-hydroxy-2,3,4,5-tetrahydrodipicolinate + H2O + H(+) [RHEA:34171]

Sub-pathway: L-lysine from DL-2,6-diaminopimelate
Step 1 of 1: diaminopimelate decarboxylase (EC 4.1.1.20). Genes: lysA (Q8EQ80)
  meso-2,6-diaminopimelate + H(+) = L-lysine + CO2 [RHEA:15101]
